Chromatin organisation > nucleosome remodeling > SWI/SNF chromatin remodeling complexes > plant-specific components > component LFR
Brassica rapa, MapMan bin assignment (PLAZA 5.0)

Identifier: 12.4.1.3.1
Parent bin: Chromatin organisation > nucleosome remodeling > SWI/SNF chromatin remodeling complexes > plant-specific components

Genes assigned to this bin (1):
- BraA05t21452Z
